Solute transport > channels > MIP family > plasma membrane intrinsic protein (PIP)
Triticum dicoccoides, MapMan bin assignment (PLAZA 5.0)

Identifier: 24.3.1.2
Parent bin: Solute transport > channels > MIP family

Genes assigned to this bin (33):
LOC119306876, TRIDC5BG031070, TRIDC4AG044230, TRIDC5AG075270, LOC119326296, TRIDC6BG042350, TRIDC5AG029470, LOC119318617, TRIDC2AG054870, TRIDC5AG049010, TRIDC7AG023840, TRIDC5BG083700, LOC119356092, LOC119354073, TRIDC6AG010120, TRIDC5BG084040, TRIDC2BG029990, LOC119289338, LOC119318619, TRIDC6BG015140, LOC119325066, TRIDC5BG052920, LOC119338975, TRIDC2BG008410, LOC119364978,
LOC119307927, LOC119300540, TRIDC2AG007220, TRIDC4BG060550, LOC119338056, TRIDC7BG014350, TRIDC6AG035530, TRIDC7BG000460
